One subsystem of EMBL GEMs Mycoplasma elephantis ATCC 51980, a genome-scale metabolic model of Mycoplasma elephantis ATCC 51980: 65 reactions and 6 genes.
The model file names no subsystems; reactions are grouped by the subsystem or pathway that their identifiers have in BiGG, VMH, KEGG or MetaCyc, so a group may be only a fragment of its pathway.

1. 2-acyl-glycerophospho-ethanolamine acyltransferase (n-C14:0)
   2-Acyl-sn-glycero-3-phosphoethanolamine (n-C14:0) + ATP + Tetradecanoate (n-C14:0) => AMP + Phosphatidylethanolamine (ditetradecanoyl, n-C14:0) + Diphosphate  (cytosol)

2. 2-acyl-glycerophospho-ethanolamine acyltransferase (n-C14:1)
   2-Acyl-sn-glycero-3-phosphoethanolamine (n-C14:1) + ATP + Tetradecenoate (n-C14:1) => AMP + Phosphatidylethanolamine (ditetradec-7-enoyl, n-C14:1) + Diphosphate  (cytosol)

3. 2-acyl-glycerophospho-ethanolamine acyltransferase (n-C16:0), EC 2.3.1.40
   2-Acyl-sn-glycero-3-phosphoethanolamine (n-C16:0) + ATP + Hexadecanoate (n-C16:0) => AMP + Phosphatidylethanolamine (dihexadecanoyl, n-C16:0) + Diphosphate  (cytosol)

4. 2-acyl-glycerophospho-ethanolamine acyltransferase (n-C16:1)
   2-Acyl-sn-glycero-3-phosphoethanolamine (n-C16:1) + ATP + Hexadecenoate (n-C16:1) => AMP + Phosphatidylethanolamine (dihexadec-9enoyl, n-C16:1) + Diphosphate  (cytosol)

5. 2-acyl-glycerophospho-ethanolamine acyltransferase (n-C18:1)
   2-Acyl-sn-glycero-3-phosphoethanolamine (n-C18:1) + ATP + Octadecenoate (n-C18:1) => AMP + Phosphatidylethanolamine (dioctadec-11-enoyl, n-C18:1) + Diphosphate  (cytosol)

6. Glycerol-3-phosphate dehydrogenase (NADP), EC 1.1.1.94
   Dihydroxyacetone phosphate + H+ + NADPH => Glycerol 3-phosphate + NADP+  (cytosol)
   Genes: WP_027334337.1

7. Glycerol-3-phosphate acyltransferase (C12:0), EC 2.3.1.15
   Dodecanoyl-ACP (n-C12:0ACP) + Glycerol 3-phosphate => 1-dodecanoyl-sn-glycerol 3-phosphate + Acyl carrier protein  (cytosol)
   Genes: WP_027334238.1

8. 1-tetradecanoyl-sn-glycerol 3-phosphate O-acyltransferase (n-C12:0), EC 2.3.1.51
   1-dodecanoyl-sn-glycerol 3-phosphate + Dodecanoyl-ACP (n-C12:0ACP) => Acyl carrier protein + 1,2-didodecanoyl-sn-glycerol 3-phosphate  (cytosol)
   Genes: WP_084259843.1

9. CDP-diacylglycerol synthetase (n-C12:0), EC 2.7.7.41
   CTP + H+ + 1,2-didodecanoyl-sn-glycerol 3-phosphate => CDP-1,2-didodecanoylglycerol + Diphosphate  (cytosol)
   Genes: WP_027334246.1

10. Phosphatidylglycerol synthase (n-C12:0), EC 2.7.8.5
   CDP-1,2-didodecanoylglycerol + Glycerol 3-phosphate => CMP + H+ + Phosphatidylglycerophosphate (didodecanoyl, n-C12:0)  (cytosol)
   Genes: WP_036436586.1

11. Glycerol-3-phosphate acyltransferase (C14:0), EC 2.3.1.15
   Glycerol 3-phosphate + Myristoyl-ACP (n-C14:0ACP) => 1-tetradecanoyl-sn-glycerol 3-phosphate + Acyl carrier protein  (cytosol)
   Genes: WP_027334238.1

12. 1-tetradecanoyl-sn-glycerol 3-phosphate O-acyltransferase (n-C14:0), EC 2.3.1.51
   1-tetradecanoyl-sn-glycerol 3-phosphate + Myristoyl-ACP (n-C14:0ACP) => Acyl carrier protein + 1,2-ditetradecanoyl-sn-glycerol 3-phosphate  (cytosol)
   Genes: WP_084259843.1

13. Glycerol-3-phosphate acyltransferase (C16:0), EC 2.3.1.15
   Glycerol 3-phosphate + Palmitoyl-ACP (n-C16:0ACP) => 1-hexadecanoyl-sn-glycerol 3-phosphate + Acyl carrier protein  (cytosol)
   Genes: WP_027334238.1

14. 1-hexadecanoyl-sn-glycerol 3-phosphate O-acyltransferase (n-C16:0), EC 2.3.1.51
   1-hexadecanoyl-sn-glycerol 3-phosphate + Palmitoyl-ACP (n-C16:0ACP) => Acyl carrier protein + 1,2-dihexadecanoyl-sn-glycerol 3-phosphate  (cytosol)
   Genes: WP_084259843.1

15. CDP-diacylglycerol synthetase (n-C16:0), EC 2.7.7.41
   CTP + H+ + 1,2-dihexadecanoyl-sn-glycerol 3-phosphate => CDP-1,2-dihexadecanoylglycerol + Diphosphate  (cytosol)
   Genes: WP_027334246.1

16. Phosphatidylglycerol synthase (n-C16:0), EC 2.7.8.5
   CDP-1,2-dihexadecanoylglycerol + Glycerol 3-phosphate => CMP + H+ + Phosphatidylglycerophosphate (dihexadecanoyl, n-C16:0)  (cytosol)
   Genes: WP_036436586.1

17. Phosphatidylglycerol phosphate phosphatase (n-C16:0), EC 3.1.3.27
   H2O + Phosphatidylglycerophosphate (dihexadecanoyl, n-C16:0) => Phosphatidylglycerol (dihexadecanoyl, n-C16:0) + Phosphate  (cytosol)

18. Glycerol-3-phosphate acyltransferase (C16:1), EC 2.3.1.15
   Glycerol 3-phosphate + Cis-hexadec-9-enoyl-[acyl-carrier protein] (n-C16:1) => 1-hexadec-9-enoyl-sn-glycerol 3-phosphate + Acyl carrier protein  (cytosol)
   Genes: WP_027334238.1

19. 1-hexadec-7-enoyl-sn-glycerol 3-phosphate O-acyltransferase (n-C16:1), EC 2.3.1.51
   1-hexadec-9-enoyl-sn-glycerol 3-phosphate + Cis-hexadec-9-enoyl-[acyl-carrier protein] (n-C16:1) => Acyl carrier protein + 1,2-dihexadec-9-enoyl-sn-glycerol 3-phosphate  (cytosol)
   Genes: WP_084259843.1

20. CDP-diacylglycerol synthetase (n-C16:1), EC 2.7.7.41
   CTP + H+ + 1,2-dihexadec-9-enoyl-sn-glycerol 3-phosphate => CDP-1,2-dihexadec-9-enoylglycerol + Diphosphate  (cytosol)
   Genes: WP_027334246.1

21. Phosphatidylglycerol synthase (n-C16:1), EC 2.7.8.5
   CDP-1,2-dihexadec-9-enoylglycerol + Glycerol 3-phosphate => CMP + H+ + Phosphatidylglycerophosphate (dihexadec-9-enoyl, n-C16:1)  (cytosol)
   Genes: WP_036436586.1

22. Phosphatidylglycerol phosphate phosphatase (n-C16:1), EC 3.1.3.27
   H2O + Phosphatidylglycerophosphate (dihexadec-9-enoyl, n-C16:1) => Phosphatidylglycerol (dihexadec-9-enoyl, n-C16:1) + Phosphate  (cytosol)

23. Glycerol-3-phosphate acyltransferase (C18:0), EC 2.3.1.15
   Glycerol 3-phosphate + Octadecanoyl-ACP (n-C18:0ACP) => 1-octadecanoyl-sn-glycerol 3-phosphate + Acyl carrier protein  (cytosol)
   Genes: WP_027334238.1

24. 1-octadecanoyl-sn-glycerol 3-phosphate O-acyltransferase (n-C18:0), EC 2.3.1.51
   1-octadecanoyl-sn-glycerol 3-phosphate + Octadecanoyl-ACP (n-C18:0ACP) => Acyl carrier protein + 1,2-dioctadecanoyl-sn-glycerol 3-phosphate  (cytosol)
   Genes: WP_084259843.1

25. CDP-diacylglycerol synthetase (n-C18:0), EC 2.7.7.41
   CTP + H+ + 1,2-dioctadecanoyl-sn-glycerol 3-phosphate => CDP-1,2-dioctadecanoylglycerol + Diphosphate  (cytosol)
   Genes: WP_027334246.1

26. Phosphatidylglycerol synthase (n-C18:0), EC 2.7.8.5
   CDP-1,2-dioctadecanoylglycerol + Glycerol 3-phosphate => CMP + H+ + Phosphatidylglycerophosphate (dioctadecanoyl, n-C18:0)  (cytosol)
   Genes: WP_036436586.1

27. Glycerol-3-phosphate acyltransferase (C18:1), EC 2.3.1.15
   Glycerol 3-phosphate + Cis-octadec-11-enoyl-[acyl-carrier protein] (n-C18:1) => 1-octadec-11-enoyl-sn-glycerol 3-phosphate + Acyl carrier protein  (cytosol)
   Genes: WP_027334238.1

28. 1-octadec-7-enoyl-sn-glycerol 3-phosphate O-acyltransferase (n-C18:1), EC 2.3.1.51
   1-octadec-11-enoyl-sn-glycerol 3-phosphate + Cis-octadec-11-enoyl-[acyl-carrier protein] (n-C18:1) => Acyl carrier protein + 1,2-dioctadec-11-enoyl-sn-glycerol 3-phosphate  (cytosol)
   Genes: WP_084259843.1

29. CDP-diacylglycerol synthetase (n-C18:1), EC 2.7.7.41
   CTP + H+ + 1,2-dioctadec-11-enoyl-sn-glycerol 3-phosphate => CDP-1,2-dioctadec-11-enoylglycerol + Diphosphate  (cytosol)
   Genes: WP_027334246.1

30. Phosphatidylglycerol synthase (n-C18:1), EC 2.7.8.5
   CDP-1,2-dioctadec-11-enoylglycerol + Glycerol 3-phosphate => CMP + H+ + Phosphatidylglycerophosphate (dioctadec-11-enoyl, n-C18:1)  (cytosol)
   Genes: WP_036436586.1

31. Phosphatidylglycerol phosphate phosphatase (n-C18:1), EC 3.1.3.27
   H2O + Phosphatidylglycerophosphate (dioctadec-11-enoyl, n-C18:1) => Phosphatidylglycerol (dioctadec-11-enoyl, n-C18:1) + Phosphate  (cytosol)

32. Glycerophosphodiester phosphodiesterase (Glycerophosphoethanolamine), EC 3.1.4.46
   Sn-Glycero-3-phosphoethanolamine + H2O => Ethanolamine + Glycerol 3-phosphate + H+  (cytosol)
   Genes: WP_036436718.1

33. Lysophospholipase L2 (2-acylglycerophosphotidate, n-C18:0), EC 3.1.1.5
   2-octadecanoyl-sn-glycerol 3-phosphate + H2O => Glycerol 3-phosphate + 2 H+ + Octadecanoate (n-C18:0)  (cytosol)

34. 2-acyl-glycerophospho-ethanolamine acyltransferase (n-C18:0), EC 2.3.1.40
   2-Acyl-sn-glycero-3-phosphoethanolamine (n-C18:0) + ATP + Octadecanoate (n-C18:0) => AMP + Phosphatidylethanolamine (dioctadecanoyl, n-C18:0) + Diphosphate  (cytosol)

35. 2-acyl-glycerophospho-glycerol acyltransferase (n-C18:0)
   2-Acyl-sn-glycero-3-phosphoglycerol (n-C18:0) + ATP + Octadecanoate (n-C18:0) => AMP + Phosphatidylglycerol (dioctadecanoyl, n-C18:0) + Diphosphate  (cytosol)

36. Lysophospholipase L2 (2-acylglycerophosphoglycerol, n-C12:0)
   2-Acyl-sn-glycero-3-phosphoglycerol (n-C12:0) + H2O => Dodecanoate (n-C12:0) + Glycerophosphoglycerol + H+  (cytosol)

37. 2-acyl-glycerophospho-ethanolamine acyltransferase (n-C12:0)
   2-Acyl-sn-glycero-3-phosphoethanolamine (n-C12:0) + ATP + Dodecanoate (n-C12:0) => AMP + Phosphatidylethanolamine (didodecanoyl, n-C12:0) + Diphosphate  (cytosol)

38. 2-acyl-glycerophospho-glycerol acyltransferase (n-C12:0)
   2-Acyl-sn-glycero-3-phosphoglycerol (n-C12:0) + ATP + Dodecanoate (n-C12:0) => AMP + Phosphatidylglycerol (didodecanoyl, n-C12:0) + Diphosphate  (cytosol)

39. Glycerophosphodiester phosphodiesterase (Glycerophosphoglycerol), EC 3.1.4.46
   Glycerophosphoglycerol + H2O => Glycerol + Glycerol 3-phosphate + H+  (cytosol)
   Genes: WP_036436718.1

40. Phosphatidylglycerol phosphate phosphatase (periplasm, n-C14:0), EC 3.1.3.27
   H2O + Phosphatidylglycerophosphate (didodecanoyl, n-C12:0) => Phosphatidylglycerol (didodecanoyl, n-C12:0) + Phosphate  (periplasm)

41. Phospholipase A1 (phosphatidylglycerol, n-C12:0) (periplasm)
   H2O + Phosphatidylglycerol (didodecanoyl, n-C12:0) => 2-Acyl-sn-glycero-3-phosphoglycerol (n-C12:0) + Dodecanoate (n-C12:0) + H+  (periplasm)

42. Phosphatidylglycerol phosphate phosphatase (periplasm, n-C16:0), EC 3.1.3.27
   H2O + Phosphatidylglycerophosphate (dihexadecanoyl, n-C16:0) => Phosphatidylglycerol (dihexadecanoyl, n-C16:0) + Phosphate  (periplasm)

43. Phospholipase A2 (phosphatidylglycerol, n-C16:0) (periplasm)
   H2O + Phosphatidylglycerol (dihexadecanoyl, n-C16:0) => 1-Acyl-sn-glycero-3-phosphoglycerol (n-C16:0) + H+ + Hexadecanoate (n-C16:0)  (periplasm)

44. Lysophospholipase L1 (2-acylglycerophosphoglycerol, n-C16:0) (periplasm)
   1-Acyl-sn-glycero-3-phosphoglycerol (n-C16:0) + H2O => Glycerophosphoglycerol + H+ + Hexadecanoate (n-C16:0)  (periplasm)

45. Phosphatidylglycerol phosphate phosphatase (periplasm, n-C16:1), EC 3.1.3.27
   H2O + Phosphatidylglycerophosphate (dihexadec-9-enoyl, n-C16:1) => Phosphatidylglycerol (dihexadec-9-enoyl, n-C16:1) + Phosphate  (periplasm)

46. Phospholipase A2 (phosphatidylglycerol, n-C16:1) (periplasm)
   H2O + Phosphatidylglycerol (dihexadec-9-enoyl, n-C16:1) => 1-Acyl-sn-glycero-3-phosphoglycerol (n-C16:1) + H+ + Hexadecenoate (n-C16:1)  (periplasm)

47. Lysophospholipase L1 (2-acylglycerophosphoglycerol, n-C16:1) (periplasm)
   1-Acyl-sn-glycero-3-phosphoglycerol (n-C16:1) + H2O => Glycerophosphoglycerol + H+ + Hexadecenoate (n-C16:1)  (periplasm)

48. Phosphatidylglycerol phosphate phosphatase (periplasm, n-C18:0), EC 3.1.3.27
   H2O + Phosphatidylglycerophosphate (dioctadecanoyl, n-C18:0) => Phosphatidylglycerol (dioctadecanoyl, n-C18:0) + Phosphate  (periplasm)

49. Cardiolipin synthase (periplasmic, n-C18:0)
   2 Phosphatidylglycerol (dioctadecanoyl, n-C18:0) <=> Cardiolipin (tetraoctadecanoyl, n-C18:0) + Glycerol  (periplasm)

50. Cardiolipin hydrolase (periplasm, n-C18:0)
   Cardiolipin (tetraoctadecanoyl, n-C18:0) + H2O => H+ + 1,2-dioctadecanoyl-sn-glycerol 3-phosphate + Phosphatidylglycerol (dioctadecanoyl, n-C18:0)  (periplasm)

51. Phospholipase A1 (phosphatidate, n-C18:0) (periplasm), EC 3.1.1.32
   H2O + 1,2-dioctadecanoyl-sn-glycerol 3-phosphate => 2-octadecanoyl-sn-glycerol 3-phosphate + Octadecanoate (n-C18:0)  (periplasm)

52. Phospholipase A1 (phosphatidylglycerol, n-C18:0) (periplasm)
   H2O + Phosphatidylglycerol (dioctadecanoyl, n-C18:0) => 2-Acyl-sn-glycero-3-phosphoglycerol (n-C18:0) + H+ + Octadecanoate (n-C18:0)  (periplasm)

53. Phosphatidylglycerol phosphate phosphatase (periplasm, n-C18:1), EC 3.1.3.27
   H2O + Phosphatidylglycerophosphate (dioctadec-11-enoyl, n-C18:1) => Phosphatidylglycerol (dioctadec-11-enoyl, n-C18:1) + Phosphate  (periplasm)

54. Phospholipase A2 (phosphatidylglycerol, n-C18:1) (periplasm)
   H2O + Phosphatidylglycerol (dioctadec-11-enoyl, n-C18:1) => 1-Acyl-sn-glycero-3-phosphoglycerol (n-C18:1) + H+ + Octadecenoate (n-C18:1)  (periplasm)

55. Lysophospholipase L1 (2-acylglycerophosphoglycerol, n-C18:1) (periplasm)
   1-Acyl-sn-glycero-3-phosphoglycerol (n-C18:1) + H2O => Glycerophosphoglycerol + H+ + Octadecenoate (n-C18:1)  (periplasm)

56. Phospholipase A1 (phosphatidylethanolamine, n-C12:0) (periplasm)
   H2O + Phosphatidylethanolamine (didodecanoyl, n-C12:0) => 2-Acyl-sn-glycero-3-phosphoethanolamine (n-C12:0) + Dodecanoate (n-C12:0) + H+  (periplasm)

57. Phospholipase A1 (phosphatidylethanolamine, n-C14:0) (periplasm)
   H2O + Phosphatidylethanolamine (ditetradecanoyl, n-C14:0) => 2-Acyl-sn-glycero-3-phosphoethanolamine (n-C14:0) + H+ + Tetradecanoate (n-C14:0)  (periplasm)

58. Phospholipase A1 (phosphatidylethanolamine, n-C14:1) (periplasm)
   H2O + Phosphatidylethanolamine (ditetradec-7-enoyl, n-C14:1) => 2-Acyl-sn-glycero-3-phosphoethanolamine (n-C14:1) + H+ + Tetradecenoate (n-C14:1)  (periplasm)

59. Phospholipase A1 (phosphatidylethanolamine, n-C16:0) (periplasm), EC 3.1.1.32
   H2O + Phosphatidylethanolamine (dihexadecanoyl, n-C16:0) => 2-Acyl-sn-glycero-3-phosphoethanolamine (n-C16:0) + H+ + Hexadecanoate (n-C16:0)  (periplasm)

60. Phospholipase A1 (phosphatidylethanolamine, n-C16:1) (periplasm)
   H2O + Phosphatidylethanolamine (dihexadec-9enoyl, n-C16:1) => 2-Acyl-sn-glycero-3-phosphoethanolamine (n-C16:1) + H+ + Hexadecenoate (n-C16:1)  (periplasm)

61. Phospholipase A1 (phosphatidylethanolamine, n-C18:0) (periplasm), EC 3.1.1.32
   H2O + Phosphatidylethanolamine (dioctadecanoyl, n-C18:0) => 2-Acyl-sn-glycero-3-phosphoethanolamine (n-C18:0) + H+ + Octadecanoate (n-C18:0)  (periplasm)

62. Phospholipase A1 (phosphatidylethanolamine, n-C18:1) (periplasm)
   H2O + Phosphatidylethanolamine (dioctadec-11-enoyl, n-C18:1) => 2-Acyl-sn-glycero-3-phosphoethanolamine (n-C18:1) + H+ + Octadecenoate (n-C18:1)  (periplasm)

63. Phospholipase A2 (phosphatidate, n-C14:0) (periplasm), EC 3.1.1.4
   H2O + 1,2-ditetradecanoyl-sn-glycerol 3-phosphate => 1-tetradecanoyl-sn-glycerol 3-phosphate + H+ + Tetradecanoate (n-C14:0)  (periplasm)

64. Lysophospholipase L1 (2-acylglycerophosphotidate, n-C14:0) (periplasm), EC 3.1.1.5
   1-tetradecanoyl-sn-glycerol 3-phosphate + H2O => Glycerol 3-phosphate + H+ + Tetradecanoate (n-C14:0)  (periplasm)

65. Sulfite reductase
   5 H+ + 3 NADH + Sulfite => 3 H2O + Hydrogen sulfide + 3 NAD+  (cytosol)

Genes: WP_084259843.1, WP_027334246.1, WP_027334238.1, WP_027334337.1, WP_036436718.1, WP_036436586.1

Subsystem: Glycerophospholipid metabolism